Organism: Zoysia pacifica
Source: PlantRegMap (part 4 of 6)
Method: promoter motif matches that lie in conserved elements or pass the FunTFBS conservation filter

Targets with a motif in a conserved element, continued:
Zpz_sc00744.1.g00140.1.sm.mk, Zpz_sc04796.1.g00040.1.am.mk, Zpz_sc01048.1.g00200.1.sm.mk, Zpz_sc00251.1.g00110.1.am.mkhc, Zpz_sc00636.1.g00010.1.sm.mkhc, Zpz_sc04290.1.g00010.1.am.mkhc, Zpz_sc00966.1.g00070.1.sm.mk, Zpz_sc00030.1.g00050.1.am.mk, Zpz_sc01248.1.g00110.1.am.mk, Zpz_sc01964.1.g00020.1.am.mk, Zpz_sc01257.1.g00080.1.sm.mkhc, Zpz_sc00461.1.g00160.1.sm.mkhc, Zpz_sc02285.1.g00110.1.sm.mkhc, Zpz_sc02018.1.g00030.1.am.mk, Zpz_sc01454.1.g00140.1.sm.mkhc, Zpz_sc04360.1.g00020.1.sm.mkhc, Zpz_sc00007.1.g01470.1.am.mk, Zpz_sc00095.1.g00560.1.sm.mk, Zpz_sc00466.1.g00060.1.sm.mkhc, Zpz_sc00171.1.g00180.1.am.mk, Zpz_sc04528.1.g00040.1.sm.mkhc, Zpz_sc00557.1.g00210.1.am.mk, Zpz_sc01986.1.g00070.1.am.mk, Zpz_sc02359.1.g00040.1.sm.mk, Zpz_sc01006.1.g00100.1.sm.mkhc,
Zpz_sc02416.1.g00160.1.sm.mkhc, Zpz_sc00356.1.g00160.1.es.mkhc, Zpz_sc01067.1.g00270.1.am.mk, Zpz_sc00029.1.g00270.1.sm.mkhc, Zpz_sc00234.1.g00060.1.sm.mk, Zpz_sc00004.1.g00470.1.am.mk, Zpz_sc00793.1.g00190.1.sm.mkhc, Zpz_sc00121.1.g00220.1.sm.mkhc, Zpz_sc01096.1.g00160.1.sm.mkhc, Zpz_sc02896.1.g00010.1.am.mk, Zpz_sc00134.1.g00650.1.sm.mkhc, Zpz_sc01375.1.g00110.1.am.mk, Zpz_sc01292.1.g00200.1.sm.mk, Zpz_sc01078.1.g00290.1.am.mk, Zpz_sc01189.1.g00070.1.sm.mk, Zpz_sc00052.1.g00300.1.am.mkhc, Zpz_sc00301.1.g00240.1.sm.mkhc, Zpz_sc00470.1.g00360.1.sm.mkhc, Zpz_sc01430.1.g00100.1.sm.mkhc, Zpz_sc00361.1.g00110.1.am.mkhc, Zpz_sc00915.1.g00010.1.am.mk, Zpz_sc00236.1.g00370.1.am.mk, Zpz_sc00856.1.g00270.1.am.mkhc, Zpz_sc00780.1.g00060.1.sm.mk, Zpz_sc00109.1.g00220.1.am.mkhc,
Zpz_sc00713.1.g00140.1.am.mk, Zpz_sc00661.1.g00310.1.am.mk, Zpz_sc00698.1.g00080.1.sm.mkhc, Zpz_sc00107.1.g00210.1.sm.mkhc, Zpz_sc00592.1.g00230.1.sm.mk, Zpz_sc00033.1.g00630.1.sm.mkhc, Zpz_sc00027.1.g00180.1.sm.mkhc, Zpz_sc01055.1.g00200.1.sm.mkhc, Zpz_sc00657.1.g00050.1.sm.mk, Zpz_sc00436.1.g00150.1.sm.mkhc, Zpz_sc03627.1.g00030.1.am.mkhc, Zpz_sc02214.1.g00020.1.sm.mk, Zpz_sc01568.1.g00010.1.am.mk, Zpz_sc04248.1.g00050.1.am.mk, Zpz_sc00037.1.g00260.1.am.mk, Zpz_sc00157.1.g00630.1.am.mkhc, Zpz_sc04111.1.g00010.1.am.mkhc, Zpz_sc01996.1.g00040.1.sm.mkhc, Zpz_sc00146.1.g00510.1.am.mkhc, Zpz_sc02026.1.g00070.1.am.mkhc, Zpz_sc00264.1.g00080.1.am.mk, Zpz_sc01025.1.g00010.1.am.mk, Zpz_sc03388.1.g00050.1.sm.mkhc, Zpz_sc00844.1.g00230.1.am.mkhc, Zpz_sc02359.1.g00100.1.sm.mkhc,
Zpz_sc01146.1.g00090.1.sm.mkhc, Zpz_sc00564.1.g00190.1.sm.mkhc, Zpz_sc01456.1.g00020.1.sm.mkhc, Zpz_sc00015.1.g00100.1.am.mkhc, Zpz_sc00719.1.g00250.1.am.mk, Zpz_sc03404.1.g00020.1.am.mk, Zpz_sc00274.1.g00320.1.sm.mkhc, Zpz_sc01548.1.g00050.1.sm.mkhc, Zpz_sc00858.1.g00120.1.sm.mkhc, Zpz_sc00267.1.g00380.1.am.mkhc, Zpz_sc00238.1.g00360.1.am.mkhc, Zpz_sc00798.1.g00200.1.sm.mkhc, Zpz_sc02409.1.g00150.1.am.mk, Zpz_sc00121.1.g00280.1.am.mk, Zpz_sc03688.1.g00020.1.am.mk, Zpz_sc00091.1.g00280.1.sm.mk, Zpz_sc00585.1.g00250.1.sm.mkhc, Zpz_sc00154.1.g00210.1.sm.mkhc, Zpz_sc02363.1.g00090.1.am.mk, Zpz_sc02496.1.g00090.1.am.mk, Zpz_sc00120.1.g00560.1.sm.mkhc, Zpz_sc04686.1.g00010.1.am.mk, Zpz_sc00111.1.g00150.1.am.mk, Zpz_sc01951.1.g00040.1.sm.mkhc, Zpz_sc00532.1.g00330.1.sm.mkhc,
Zpz_sc00366.1.g00130.1.am.mk, Zpz_sc01425.1.g00140.1.sm.mk, Zpz_sc01619.1.g00060.1.sm.mk, Zpz_sc00099.1.g00170.1.sm.mk, Zpz_sc00013.1.g00280.1.sm.mkhc, Zpz_sc00225.1.g00150.1.sm.mkhc, Zpz_sc01255.1.g00020.1.sm.mkhc, Zpz_sc03202.1.g00060.1.sm.mkhc, Zpz_sc00778.1.g00010.1.am.mk, Zpz_sc00461.1.g00250.1.am.mkhc, Zpz_sc00557.1.g00200.1.sm.mkhc, Zpz_sc00398.1.g00120.1.sm.mk, Zpz_sc00066.1.g00010.1.sm.mk, Zpz_sc00533.1.g00140.1.sm.mkhc, Zpz_sc02104.1.g00050.1.sm.mkhc, Zpz_sc00151.1.g00250.1.es.mkhc, Zpz_sc02138.1.g00060.1.sm.mkhc, Zpz_sc01301.1.g00160.1.am.mk, Zpz_sc02276.1.g00040.1.sm.mk, Zpz_sc00231.1.g00190.1.sm.mkhc, Zpz_sc03284.1.g00010.1.sm.mk, Zpz_sc01312.1.g00060.1.sm.mk, Zpz_sc03823.1.g00060.1.sm.mk, Zpz_sc00898.1.g00010.1.sm.mkhc, Zpz_sc00032.1.g00630.1.am.mkhc,
Zpz_sc01711.1.g00090.1.am.mk, Zpz_sc00843.1.g00140.1.sm.mkhc, Zpz_sc00645.1.g00150.1.am.mk, Zpz_sc03231.1.g00030.1.sm.mk, Zpz_sc00336.1.g00290.1.am.mk, Zpz_sc02144.1.g00160.1.am.mk, Zpz_sc00588.1.g00180.1.am.mk, Zpz_sc01414.1.g00050.1.sm.mkhc, Zpz_sc01866.1.g00130.1.sm.mkhc, Zpz_sc00086.1.g00080.1.sm.mk, Zpz_sc02257.1.g00080.1.sm.mkhc, Zpz_sc00385.1.g00300.1.am.mk, Zpz_sc01526.1.g00150.1.am.mk, Zpz_sc00418.1.g00150.1.sm.mkhc, Zpz_sc05075.1.g00020.1.am.mk, Zpz_sc00368.1.g00290.1.am.mk, Zpz_sc01882.1.g00050.1.am.mkhc, Zpz_sc00300.1.g00040.1.sm.mk, Zpz_sc04642.1.g00020.1.sm.mk, Zpz_sc03660.1.g00030.1.sm.mk, Zpz_sc01431.1.g00170.1.am.mk, Zpz_sc01893.1.g00140.1.am.mk, Zpz_sc02009.1.g00020.1.sm.mkhc, Zpz_sc01510.1.g00030.1.am.mk, Zpz_sc01790.1.g00070.1.sm.mk,
Zpz_sc00209.1.g00420.1.sm.mkhc, Zpz_sc00372.1.g00190.1.sm.mkhc, Zpz_sc00779.1.g00080.1.sm.mk, Zpz_sc00077.1.g00590.1.am.mk, Zpz_sc00175.1.g00180.1.sm.mk, Zpz_sc00671.1.g00060.1.am.mk, Zpz_sc00111.1.g00160.1.am.mkhc, Zpz_sc00029.1.g00420.1.sm.mk, Zpz_sc02692.1.g00100.1.am.mkhc, Zpz_sc00395.1.g00070.1.am.mk, Zpz_sc00282.1.g00300.1.sm.mkhc, Zpz_sc05153.1.g00010.1.am.mk, Zpz_sc00695.1.g00310.1.sm.mk, Zpz_sc02785.1.g00070.1.am.mk, Zpz_sc02463.1.g00070.1.am.mk, Zpz_sc04796.1.g00030.1.sm.mkhc, Zpz_sc01329.1.g00100.1.sm.mkhc, Zpz_sc02779.1.g00060.1.sm.mkhc, Zpz_sc00717.1.g00240.1.sm.mkhc, Zpz_sc01552.1.g00070.1.sm.mk, Zpz_sc00281.1.g00100.1.sm.mk, Zpz_sc00143.1.g00560.1.sm.mk, Zpz_sc01405.1.g00150.1.am.mkhc, Zpz_sc01115.1.g00190.1.sm.mkhc, Zpz_sc00358.1.g00100.1.sm.mkhc,
Zpz_sc01154.1.g00070.1.am.mk, Zpz_sc02102.1.g00130.1.sm.mk, Zpz_sc00242.1.g00460.1.sm.mk, Zpz_sc01337.1.g00090.1.sm.mk, Zpz_sc00068.1.g00350.1.am.mkhc, Zpz_sc00522.1.g00240.1.sm.mk, Zpz_sc00210.1.g00510.1.sm.mk, Zpz_sc00146.1.g00550.1.sm.mkhc, Zpz_sc00040.1.g00640.1.sm.mkhc, Zpz_sc00017.1.g01270.1.sm.mkhc, Zpz_sc00036.1.g01080.1.am.mkhc, Zpz_sc01026.1.g00100.1.sm.mkhc, Zpz_sc01184.1.g00060.1.am.mkhc, Zpz_sc00919.1.g00050.1.sm.mkhc, Zpz_sc01150.1.g00110.1.sm.mkhc, Zpz_sc03049.1.g00070.1.sm.mk, Zpz_sc01142.1.g00150.1.am.mk, Zpz_sc00739.1.g00120.1.sm.mkhc, Zpz_sc03283.1.g00020.1.sm.mkhc, Zpz_sc00113.1.g00590.1.am.mkhc, Zpz_sc00607.1.g00120.1.sm.mkhc, Zpz_sc02013.1.g00070.1.am.mk, Zpz_sc01711.1.g00040.1.am.mk, Zpz_sc01148.1.g00040.1.sm.mkhc, Zpz_sc01269.1.g00120.1.sm.mkhc,
Zpz_sc00242.1.g00140.1.am.mk, Zpz_sc02970.1.g00020.1.sm.mkhc, Zpz_sc01322.1.g00080.1.am.mk, Zpz_sc03702.1.g00020.1.sm.mkhc, Zpz_sc01168.1.g00150.1.sm.mk, Zpz_sc03259.1.g00070.1.sm.mkhc, Zpz_sc02285.1.g00100.1.sm.mk, Zpz_sc00598.1.g00110.1.sm.mk, Zpz_sc02686.1.g00090.1.am.mk, Zpz_sc00526.1.g00150.1.sm.mkhc, Zpz_sc00373.1.g00280.1.sm.mk, Zpz_sc03455.1.g00080.1.am.mk, Zpz_sc00650.1.g00150.1.sm.mkhc, Zpz_sc03187.1.g00070.1.am.mkhc, Zpz_sc02996.1.g00010.1.am.mk, Zpz_sc00483.1.g00140.1.sm.mk, Zpz_sc00916.1.g00220.1.sm.mk, Zpz_sc00897.1.g00150.1.sm.mkhc, Zpz_sc01743.1.g00020.1.sm.mkhc, Zpz_sc01507.1.g00040.1.sm.mkhc, Zpz_sc02747.1.g00060.1.am.mk, Zpz_sc00174.1.g00330.1.sm.mkhc, Zpz_sc01047.1.g00060.1.sm.mkhc, Zpz_sc00003.1.g01110.1.am.mkhc, Zpz_sc03287.1.g00040.1.sm.mk,
Zpz_sc04959.1.g00010.1.am.mk, Zpz_sc00288.1.g00040.1.am.mkhc, Zpz_sc00090.1.g00420.1.am.mk, Zpz_sc02508.1.g00030.1.am.mk, Zpz_sc03016.1.g00040.1.am.mk, Zpz_sc00056.1.g00230.1.sm.mk, Zpz_sc00588.1.g00130.1.am.mk, Zpz_sc00406.1.g00080.1.sm.mk, Zpz_sc00529.1.g00260.1.am.mk, Zpz_sc02318.1.g00040.1.am.mk, Zpz_sc01729.1.g00040.1.sm.mkhc, Zpz_sc04982.1.g00010.1.am.mk, Zpz_sc02336.1.g00100.1.sm.mk, Zpz_sc00931.1.g00180.1.am.mk, Zpz_sc01422.1.g00190.1.sm.mkhc, Zpz_sc01509.1.g00020.1.es.mkhc, Zpz_sc01837.1.g00010.1.am.mk, Zpz_sc00819.1.g00090.1.sm.mkhc, Zpz_sc02448.1.g00100.1.sm.mk, Zpz_sc01680.1.g00070.1.am.mk, Zpz_sc00558.1.g00060.1.sm.mkhc, Zpz_sc00163.1.g00140.1.am.mkhc, Zpz_sc00623.1.g00120.1.es.mkhc, Zpz_sc00055.1.g00330.1.sm.mkhc, Zpz_sc00318.1.g00080.1.sm.mkhc,
Zpz_sc02356.1.g00020.1.am.mk, Zpz_sc03840.1.g00010.1.am.mk, Zpz_sc01017.1.g00030.1.sm.mkhc, Zpz_sc02016.1.g00130.1.sm.mkhc, Zpz_sc00359.1.g00190.1.sm.mkhc, Zpz_sc01002.1.g00090.1.sm.mkhc, Zpz_sc02227.1.g00030.1.sm.mkhc, Zpz_sc00804.1.g00040.1.sm.mkhc, Zpz_sc00034.1.g00480.1.am.mkhc, Zpz_sc00167.1.g00080.1.sm.mkhc, Zpz_sc01055.1.g00180.1.am.mkhc, Zpz_sc02509.1.g00130.1.am.mk, Zpz_sc00544.1.g00140.1.am.mk, Zpz_sc01901.1.g00140.1.am.mkhc, Zpz_sc01529.1.g00010.1.sm.mk, Zpz_sc04633.1.g00060.1.am.mk, Zpz_sc00453.1.g00280.1.sm.mk, Zpz_sc01168.1.g00140.1.am.mk, Zpz_sc00745.1.g00130.1.am.mk, Zpz_sc01324.1.g00130.1.sm.mk, Zpz_sc01069.1.g00060.1.am.mk, Zpz_sc00164.1.g00240.1.am.mkhc, Zpz_sc02185.1.g00060.1.sm.mk, Zpz_sc00022.1.g00170.1.am.mk, Zpz_sc00042.1.g00140.1.am.mk,
Zpz_sc00592.1.g00060.1.sm.mk, Zpz_sc03885.1.g00040.1.sm.mkhc, Zpz_sc03765.1.g00030.1.am.mk, Zpz_sc00644.1.g00130.1.am.mkhc, Zpz_sc01610.1.g00140.1.am.mkhc, Zpz_sc01828.1.g00100.1.sm.mk, Zpz_sc00016.1.g01240.1.am.mk, Zpz_sc00053.1.g00590.1.sm.mkhc, Zpz_sc02285.1.g00140.1.sm.mkhc, Zpz_sc01352.1.g00120.1.sm.mkhc, Zpz_sc02116.1.g00080.1.sm.mkhc, Zpz_sc02499.1.g00050.1.am.mk, Zpz_sc01219.1.g00010.1.am.mk, Zpz_sc00983.1.g00080.1.am.mkhc, Zpz_sc00130.1.g00140.1.sm.mk, Zpz_sc04304.1.g00050.1.sm.mk, Zpz_sc01963.1.g00180.1.sm.mkhc, Zpz_sc01517.1.g00040.1.sm.mk, Zpz_sc02254.1.g00030.1.sm.mkhc, Zpz_sc02610.1.g00110.1.sm.mkhc, Zpz_sc01506.1.g00150.1.am.mk, Zpz_sc00115.1.g00510.1.es.mkhc, Zpz_sc00883.1.g00150.1.sm.mk, Zpz_sc01516.1.g00100.1.am.mk, Zpz_sc00745.1.g00120.1.am.mk,
Zpz_sc02694.1.g00010.1.sm.mk, Zpz_sc00403.1.g00020.1.sm.mkhc, Zpz_sc00234.1.g00470.1.sm.mkhc, Zpz_sc04378.1.g00030.1.sm.mkhc, Zpz_sc01518.1.g00020.1.sm.mkhc, Zpz_sc01133.1.g00010.1.am.mkhc, Zpz_sc00241.1.g00400.1.sm.mkhc, Zpz_sc01013.1.g00120.1.sm.mkhc, Zpz_sc01494.1.g00130.1.sm.mkhc, Zpz_sc01221.1.g00200.1.sm.mk, Zpz_sc01926.1.g00050.1.am.mk, Zpz_sc02098.1.g00050.1.am.mkhc, Zpz_sc00253.1.g00320.1.sm.mkhc, Zpz_sc01680.1.g00060.1.am.mk, Zpz_sc00606.1.g00060.1.am.mk, Zpz_sc00017.1.g00800.1.sm.mkhc, Zpz_sc02824.1.g00020.1.sm.mk, Zpz_sc00579.1.g00340.1.am.mk, Zpz_sc02630.1.g00010.1.sm.mkhc, Zpz_sc00205.1.g00120.1.am.mkhc, Zpz_sc00428.1.g00050.1.sm.mkhc, Zpz_sc01723.1.g00100.1.sm.mk, Zpz_sc00301.1.g00340.1.sm.mk, Zpz_sc00119.1.g00030.1.am.mk, Zpz_sc00235.1.g00070.1.sm.mk,
Zpz_sc00012.1.g00770.1.sm.mkhc, Zpz_sc03797.1.g00010.1.sm.mkhc, Zpz_sc00338.1.g00400.1.sm.mk, Zpz_sc03028.1.g00050.1.sm.mkhc, Zpz_sc00361.1.g00180.1.sm.mk, Zpz_sc00527.1.g00170.1.sm.mkhc, Zpz_sc00134.1.g00610.1.sm.mkhc, Zpz_sc00031.1.g00260.1.am.mk, Zpz_sc04894.1.g00030.1.am.mk, Zpz_sc00647.1.g00010.1.sm.mkhc, Zpz_sc03700.1.g00010.1.sm.mkhc, Zpz_sc00235.1.g00180.1.am.mk, Zpz_sc00032.1.g00770.1.am.mk, Zpz_sc02498.1.g00020.1.am.mk, Zpz_sc02409.1.g00140.1.am.mk, Zpz_sc00461.1.g00080.1.am.mk, Zpz_sc00501.1.g00100.1.sm.mkhc, Zpz_sc02224.1.g00060.1.sm.mkhc, Zpz_sc00706.1.g00010.1.am.mk, Zpz_sc01032.1.g00110.1.sm.mkhc, Zpz_sc01466.1.g00050.1.sm.mk, Zpz_sc00546.1.g00180.1.sm.mkhc, Zpz_sc01324.1.g00050.1.sm.mk, Zpz_sc00029.1.g00350.1.am.mk, Zpz_sc01944.1.g00050.1.sm.mkhc,
Zpz_sc00700.1.g00090.1.sm.mkhc, Zpz_sc00113.1.g00630.1.sm.mkhc, Zpz_sc00004.1.g01320.1.am.mk, Zpz_sc03228.1.g00050.1.sm.mk, Zpz_sc01771.1.g00120.1.sm.mkhc, Zpz_sc01068.1.g00010.1.am.mkhc, Zpz_sc00077.1.g00390.1.am.mkhc, Zpz_sc02275.1.g00120.1.sm.mk, Zpz_sc01511.1.g00010.1.am.mk, Zpz_sc00001.1.g03220.1.am.mk, Zpz_sc00991.1.g00010.1.am.mk, Zpz_sc00756.1.g00030.1.am.mk, Zpz_sc01912.1.g00080.1.sm.mkhc, Zpz_sc00298.1.g00270.1.am.mk, Zpz_sc00533.1.g00110.1.am.mk, Zpz_sc03893.1.g00010.1.am.mk, Zpz_sc01019.1.g00260.1.am.mkhc, Zpz_sc01017.1.g00060.1.sm.mkhc, Zpz_sc03913.1.g00010.1.sm.mk, Zpz_sc02800.1.g00060.1.sm.mkhc, Zpz_sc00003.1.g01120.1.sm.mkhc, Zpz_sc01888.1.g00100.1.am.mk, Zpz_sc00104.1.g00290.1.sm.mkhc, Zpz_sc01350.1.g00030.1.am.mk, Zpz_sc02937.1.g00060.1.sm.mkhc,
Zpz_sc01455.1.g00090.1.am.mk, Zpz_sc01919.1.g00180.1.sm.mk, Zpz_sc00315.1.g00050.1.sm.mkhc, Zpz_sc01670.1.g00120.1.sm.mk, Zpz_sc00559.1.g00190.1.sm.mkhc, Zpz_sc04052.1.g00010.1.am.mk, Zpz_sc00807.1.g00100.1.sm.mk, Zpz_sc00018.1.g00820.1.sm.mkhc, Zpz_sc00374.1.g00110.1.am.mk, Zpz_sc00105.1.g00060.1.sm.mk, Zpz_sc00764.1.g00120.1.am.mk, Zpz_sc00077.1.g00810.1.am.mk, Zpz_sc01104.1.g00110.1.sm.mk, Zpz_sc00016.1.g00040.1.am.mk, Zpz_sc03202.1.g00050.1.sm.mk, Zpz_sc00385.1.g00180.1.sm.mk, Zpz_sc03521.1.g00020.1.sm.mkhc, Zpz_sc00300.1.g00030.1.sm.mkhc, Zpz_sc00794.1.g00230.1.am.mk, Zpz_sc00045.1.g00700.1.sm.mkhc, Zpz_sc01092.1.g00170.1.am.mk, Zpz_sc01483.1.g00100.1.sm.mk, Zpz_sc00281.1.g00020.1.am.mkhc, Zpz_sc01506.1.g00050.1.sm.mk, Zpz_sc03711.1.g00070.1.sm.mkhc,
Zpz_sc02582.1.g00010.1.am.mk, Zpz_sc00419.1.g00190.1.sm.mkhc, Zpz_sc03448.1.g00020.1.sm.mkhc, Zpz_sc00227.1.g00270.1.am.mk, Zpz_sc01011.1.g00070.1.sm.mkhc, Zpz_sc00172.1.g00130.1.sm.mkhc, Zpz_sc00338.1.g00170.1.sm.mkhc, Zpz_sc01458.1.g00140.1.am.mkhc, Zpz_sc00527.1.g00160.1.sm.mk, Zpz_sc01070.1.g00130.1.am.mk, Zpz_sc01821.1.g00140.1.sm.mkhc, Zpz_sc00809.1.g00120.1.sm.mkhc, Zpz_sc00032.1.g00340.1.am.mk, Zpz_sc00923.1.g00210.1.sm.mkhc, Zpz_sc00050.1.g00900.1.sm.mkhc, Zpz_sc01987.1.g00100.1.sm.mk, Zpz_sc01039.1.g00160.1.sm.mkhc, Zpz_sc01309.1.g00030.1.sm.mk, Zpz_sc00174.1.g00350.1.am.mk, Zpz_sc05055.1.g00020.1.sm.mkhc, Zpz_sc03722.1.g00010.1.am.mk, Zpz_sc01047.1.g00140.1.am.mk, Zpz_sc00543.1.g00280.1.am.mk, Zpz_sc00172.1.g00400.1.am.mk, Zpz_sc01296.1.g00260.1.sm.mkhc,
Zpz_sc04633.1.g00040.1.am.mk, Zpz_sc00521.1.g00250.1.am.mk, Zpz_sc00117.1.g00190.1.am.mk, Zpz_sc00527.1.g00370.1.sm.mkhc, Zpz_sc00206.1.g00030.1.sm.mkhc, Zpz_sc02116.1.g00110.1.sm.mk, Zpz_sc01198.1.g00120.1.am.mk, Zpz_sc00027.1.g00080.1.sm.mkhc, Zpz_sc03689.1.g00070.1.sm.mkhc, Zpz_sc04110.1.g00030.1.am.mkhc, Zpz_sc00702.1.g00060.1.am.mk, Zpz_sc01505.1.g00030.1.am.mk, Zpz_sc03728.1.g00040.1.am.mk, Zpz_sc00048.1.g00210.1.am.mk, Zpz_sc01377.1.g00100.1.sm.mk, Zpz_sc00564.1.g00170.1.es.mkhc, Zpz_sc00697.1.g00160.1.sm.mk, Zpz_sc02569.1.g00020.1.am.mk, Zpz_sc01154.1.g00020.1.sm.mkhc, Zpz_sc01781.1.g00010.1.sm.mk, Zpz_sc00535.1.g00190.1.sm.mkhc, Zpz_sc02493.1.g00120.1.sm.mkhc, Zpz_sc01733.1.g00160.1.am.mk, Zpz_sc00906.1.g00110.1.sm.mkhc, Zpz_sc01902.1.g00040.1.am.mk,
Zpz_sc00302.1.g00180.1.sm.mkhc, Zpz_sc00157.1.g00510.1.am.mk, Zpz_sc02133.1.g00100.1.sm.mkhc, Zpz_sc00999.1.g00110.1.sm.mkhc, Zpz_sc01085.1.g00060.1.am.mk, Zpz_sc00807.1.g00070.1.sm.mk, Zpz_sc00055.1.g00750.1.am.mk, Zpz_sc01272.1.g00150.1.sm.mkhc, Zpz_sc01555.1.g00090.1.am.mk, Zpz_sc02625.1.g00010.1.sm.mkhc, Zpz_sc00058.1.g00250.1.sm.mkhc, Zpz_sc00169.1.g00040.1.am.mk, Zpz_sc00197.1.g00120.1.am.mk, Zpz_sc02243.1.g00160.1.sm.mk, Zpz_sc00036.1.g00290.1.sm.mkhc, Zpz_sc00482.1.g00010.1.am.mk, Zpz_sc00304.1.g00080.1.sm.mk, Zpz_sc00763.1.g00160.1.sm.mk, Zpz_sc04689.1.g00010.1.sm.mkhc, Zpz_sc00001.1.g00410.1.am.mkhc, Zpz_sc01176.1.g00080.1.es.mkhc, Zpz_sc03972.1.g00050.1.sm.mk, Zpz_sc00016.1.g00630.1.am.mkhc, Zpz_sc04835.1.g00020.1.sm.mk, Zpz_sc01023.1.g00140.1.am.mk,
Zpz_sc00377.1.g00140.1.am.mkhc, Zpz_sc01534.1.g00080.1.sm.mkhc, Zpz_sc00111.1.g00440.1.sm.mkhc, Zpz_sc00363.1.g00400.1.am.mkhc, Zpz_sc00666.1.g00130.1.am.mkhc, Zpz_sc03185.1.g00030.1.sm.mkhc, Zpz_sc01305.1.g00240.1.am.mkhc, Zpz_sc00037.1.g00060.1.sm.mk, Zpz_sc02366.1.g00110.1.sm.mkhc, Zpz_sc01238.1.g00060.1.sm.mkhc, Zpz_sc00373.1.g00080.1.sm.mkhc, Zpz_sc00322.1.g00570.1.sm.mkhc, Zpz_sc00851.1.g00210.1.sm.mk, Zpz_sc00080.1.g00270.1.sm.mk, Zpz_sc00410.1.g00300.1.am.mk, Zpz_sc01105.1.g00100.1.sm.mk, Zpz_sc00169.1.g00170.1.sm.mkhc, Zpz_sc00132.1.g00530.1.sm.mk, Zpz_sc04208.1.g00020.1.am.mk, Zpz_sc00782.1.g00090.1.sm.mkhc, Zpz_sc00175.1.g00460.1.am.mk, Zpz_sc00524.1.g00220.1.am.mk, Zpz_sc01310.1.g00030.1.sm.mkhc, Zpz_sc01245.1.g00140.1.sm.mkhc, Zpz_sc00576.1.g00010.1.am.mk,
Zpz_sc01610.1.g00020.1.sm.mk, Zpz_sc00015.1.g00390.1.sm.mk, Zpz_sc00657.1.g00080.1.am.mk, Zpz_sc00809.1.g00100.1.sm.mk, Zpz_sc01352.1.g00030.1.sm.mkhc, Zpz_sc01202.1.g00120.1.sm.mk, Zpz_sc02229.1.g00100.1.am.mk, Zpz_sc02278.1.g00040.1.sm.mkhc, Zpz_sc00511.1.g00270.1.sm.mk, Zpz_sc00377.1.g00330.1.sm.mkhc, Zpz_sc00279.1.g00170.1.sm.mk, Zpz_sc02922.1.g00050.1.am.mk, Zpz_sc00034.1.g00720.1.am.mk, Zpz_sc00016.1.g01350.1.am.mk, Zpz_sc01003.1.g00210.1.sm.mk, Zpz_sc03089.1.g00060.1.sm.mkhc, Zpz_sc03740.1.g00080.1.am.mk, Zpz_sc00798.1.g00140.1.am.mk, Zpz_sc02576.1.g00030.1.sm.mk, Zpz_sc01296.1.g00240.1.es.mkhc, Zpz_sc00859.1.g00060.1.sm.mk, Zpz_sc00843.1.g00100.1.sm.mk, Zpz_sc01458.1.g00180.1.am.mk, Zpz_sc01230.1.g00190.1.sm.mkhc, Zpz_sc00089.1.g00110.1.sm.mkhc,
Zpz_sc02130.1.g00100.1.sm.mkhc, Zpz_sc00088.1.g00230.1.sm.mkhc, Zpz_sc00435.1.g00400.1.sm.mkhc, Zpz_sc02371.1.g00120.1.sm.mkhc, Zpz_sc00169.1.g00180.1.am.mkhc, Zpz_sc02932.1.g00120.1.sm.mkhc, Zpz_sc00665.1.g00290.1.sm.mkhc, Zpz_sc00034.1.g00180.1.sm.mk, Zpz_sc01269.1.g00110.1.am.mk, Zpz_sc02785.1.g00030.1.am.mk, Zpz_sc00223.1.g00180.1.am.mk, Zpz_sc00150.1.g00230.1.am.mk, Zpz_sc01243.1.g00040.1.am.mk, Zpz_sc01098.1.g00190.1.am.mk, Zpz_sc01047.1.g00160.1.sm.mkhc, Zpz_sc00553.1.g00150.1.am.mk, Zpz_sc00019.1.g00220.1.am.mkhc, Zpz_sc00148.1.g00120.1.sm.mkhc, Zpz_sc02946.1.g00020.1.am.mk, Zpz_sc03466.1.g00010.1.sm.mk, Zpz_sc00026.1.g01040.1.sm.mk, Zpz_sc01067.1.g00090.1.es.mkhc, Zpz_sc00055.1.g00070.1.sm.mk, Zpz_sc00238.1.g00080.1.sm.mk, Zpz_sc01325.1.g00140.1.am.mk,
Zpz_sc00604.1.g00010.1.sm.mk, Zpz_sc02375.1.g00040.1.sm.mkhc, Zpz_sc00174.1.g00620.1.sm.mkhc, Zpz_sc01230.1.g00200.1.sm.mk, Zpz_sc00820.1.g00180.1.sm.mkhc, Zpz_sc00057.1.g00370.1.sm.mkhc, Zpz_sc04020.1.g00020.1.sm.mk, Zpz_sc02944.1.g00020.1.sm.mkhc, Zpz_sc00868.1.g00120.1.am.mkhc, Zpz_sc01525.1.g00170.1.sm.mkhc, Zpz_sc04062.1.g00010.1.sm.mkhc, Zpz_sc00161.1.g00040.1.sm.mkhc, Zpz_sc02321.1.g00030.1.am.mkhc, Zpz_sc00007.1.g01800.1.sm.mkhc, Zpz_sc02421.1.g00150.1.am.mkhc, Zpz_sc00491.1.g00210.1.am.mk, Zpz_sc00168.1.g00300.1.sm.mkhc, Zpz_sc01550.1.g00050.1.sm.mk, Zpz_sc00586.1.g00260.1.sm.mk, Zpz_sc02694.1.g00100.1.am.mk, Zpz_sc02694.1.g00020.1.sm.mkhc, Zpz_sc01130.1.g00150.1.sm.mk, Zpz_sc01864.1.g00020.1.am.mk, Zpz_sc01119.1.g00030.1.sm.mkhc, Zpz_sc01930.1.g00060.1.am.mk,
Zpz_sc04633.1.g00050.1.sm.mk, Zpz_sc02966.1.g00030.1.es.mkhc, Zpz_sc02177.1.g00130.1.sm.mkhc, Zpz_sc00003.1.g01890.1.sm.mk, Zpz_sc01738.1.g00040.1.sm.mkhc, Zpz_sc01920.1.g00010.1.am.mk, Zpz_sc00033.1.g00610.1.sm.mk, Zpz_sc01388.1.g00050.1.sm.mkhc, Zpz_sc02206.1.g00100.1.am.mkhc, Zpz_sc00735.1.g00230.1.sm.mkhc, Zpz_sc00499.1.g00100.1.sm.mk, Zpz_sc00998.1.g00280.1.am.mk, Zpz_sc00045.1.g00410.1.sm.mk, Zpz_sc03597.1.g00010.1.am.mk, Zpz_sc01305.1.g00200.1.am.mk, Zpz_sc01447.1.g00020.1.am.mk, Zpz_sc00804.1.g00230.1.sm.mkhc, Zpz_sc03882.1.g00030.1.sm.mkhc, Zpz_sc00553.1.g00190.1.am.mk, Zpz_sc05100.1.g00020.1.am.mk, Zpz_sc00001.1.g02470.1.sm.mk, Zpz_sc00692.1.g00050.1.am.mk, Zpz_sc00121.1.g00680.1.sm.mkhc, Zpz_sc00868.1.g00100.1.es.mkhc, Zpz_sc00239.1.g00190.1.sm.mkhc,
Zpz_sc00135.1.g00300.1.am.mk, Zpz_sc01055.1.g00170.1.sm.mkhc, Zpz_sc00234.1.g00280.1.sm.mk, Zpz_sc01785.1.g00130.1.sm.mkhc, Zpz_sc01556.1.g00050.1.am.mk, Zpz_sc01667.1.g00070.1.sm.mkhc, Zpz_sc01439.1.g00050.1.sm.mkhc, Zpz_sc02857.1.g00040.1.sm.mk, Zpz_sc00421.1.g00390.1.sm.mkhc, Zpz_sc02354.1.g00020.1.sm.mk, Zpz_sc03538.1.g00040.1.sm.mk, Zpz_sc00420.1.g00090.1.sm.mk, Zpz_sc02783.1.g00020.1.am.mk, Zpz_sc03281.1.g00070.1.am.mk, Zpz_sc00935.1.g00050.1.sm.mkhc, Zpz_sc02190.1.g00120.1.sm.mkhc, Zpz_sc03391.1.g00040.1.sm.mk, Zpz_sc01339.1.g00120.1.sm.mkhc, Zpz_sc04364.1.g00040.1.am.mk, Zpz_sc00554.1.g00120.1.sm.mkhc, Zpz_sc02438.1.g00080.1.am.mk, Zpz_sc04304.1.g00040.1.am.mk, Zpz_sc00013.1.g01170.1.am.mk, Zpz_sc01489.1.g00020.1.am.mk, Zpz_sc00916.1.g00210.1.sm.mkhc,
Zpz_sc01162.1.g00130.1.am.mk, Zpz_sc01218.1.g00070.1.sm.mk, Zpz_sc02985.1.g00040.1.am.mk, Zpz_sc00033.1.g00080.1.am.mkhc, Zpz_sc01410.1.g00020.1.am.mk, Zpz_sc00090.1.g00200.1.am.mk, Zpz_sc00309.1.g00260.1.sm.mkhc, Zpz_sc00636.1.g00370.1.am.mk, Zpz_sc00420.1.g00230.1.sm.mk, Zpz_sc02331.1.g00060.1.sm.mk, Zpz_sc00371.1.g00090.1.sm.mkhc, Zpz_sc00148.1.g00130.1.sm.mk, Zpz_sc00046.1.g00580.1.sm.mkhc, Zpz_sc01907.1.g00040.1.am.mk, Zpz_sc00117.1.g00180.1.am.mk, Zpz_sc01160.1.g00200.1.am.mk, Zpz_sc04136.1.g00050.1.am.mk, Zpz_sc00067.1.g00270.1.sm.mk, Zpz_sc00026.1.g00460.1.sm.mkhc, Zpz_sc00206.1.g00300.1.sm.mk, Zpz_sc00471.1.g00180.1.sm.mkhc, Zpz_sc04360.1.g00030.1.am.mk, Zpz_sc03703.1.g00030.1.sm.mkhc, Zpz_sc02676.1.g00060.1.am.mkhc, Zpz_sc00234.1.g00140.1.sm.mkhc,
Zpz_sc00002.1.g00830.1.sm.mkhc, Zpz_sc02968.1.g00080.1.am.mk, Zpz_sc00695.1.g00100.1.sm.mkhc, Zpz_sc01945.1.g00040.1.sm.mkhc, Zpz_sc00108.1.g00240.1.sm.mkhc, Zpz_sc00001.1.g01120.1.am.mkhc, Zpz_sc00645.1.g00280.1.sm.mk, Zpz_sc00844.1.g00010.1.sm.mkhc, Zpz_sc00621.1.g00190.1.sm.mkhc, Zpz_sc00161.1.g00290.1.sm.mk, Zpz_sc00714.1.g00190.1.am.mkhc, Zpz_sc01742.1.g00050.1.sm.mk, Zpz_sc00857.1.g00300.1.sm.mkhc, Zpz_sc00780.1.g00030.1.am.mk, Zpz_sc02854.1.g00030.1.sm.mkhc, Zpz_sc00527.1.g00200.1.sm.mkhc, Zpz_sc00483.1.g00160.1.sm.mk, Zpz_sc00036.1.g00080.1.am.mk, Zpz_sc00062.1.g00680.1.sm.mkhc, Zpz_sc02922.1.g00010.1.am.mk, Zpz_sc00385.1.g00570.1.sm.mk, Zpz_sc00706.1.g00040.1.sm.mkhc, Zpz_sc00524.1.g00090.1.sm.mkhc, Zpz_sc00964.1.g00300.1.sm.mk, Zpz_sc01658.1.g00050.1.am.mk,
Zpz_sc00017.1.g01430.1.sm.mkhc, Zpz_sc00328.1.g00150.1.am.mk, Zpz_sc02507.1.g00040.1.sm.mkhc, Zpz_sc00584.1.g00120.1.sm.mk, Zpz_sc00130.1.g00270.1.sm.mkhc, Zpz_sc00686.1.g00320.1.am.mk, Zpz_sc02677.1.g00060.1.sm.mkhc, Zpz_sc01441.1.g00100.1.sm.mk, Zpz_sc00007.1.g01680.1.sm.mkhc, Zpz_sc01251.1.g00140.1.am.mk, Zpz_sc02812.1.g00070.1.sm.mkhc, Zpz_sc00298.1.g00200.1.sm.mk, Zpz_sc00231.1.g00170.1.sm.mk, Zpz_sc04806.1.g00020.1.am.mkhc, Zpz_sc00789.1.g00040.1.sm.mk, Zpz_sc00412.1.g00410.1.sm.mkhc, Zpz_sc01642.1.g00040.1.sm.mkhc, Zpz_sc00035.1.g00600.1.sm.mk, Zpz_sc00534.1.g00120.1.sm.mkhc, Zpz_sc00016.1.g00950.1.sm.mkhc, Zpz_sc00466.1.g00130.1.sm.mk, Zpz_sc01488.1.g00020.1.sm.mk, Zpz_sc00720.1.g00020.1.am.mkhc, Zpz_sc02670.1.g00080.1.sm.mkhc, Zpz_sc01684.1.g00070.1.sm.mkhc,
Zpz_sc01309.1.g00100.1.am.mk, Zpz_sc00522.1.g00300.1.sm.mkhc, Zpz_sc00145.1.g00400.1.am.mk, Zpz_sc04491.1.g00010.1.sm.mk, Zpz_sc01159.1.g00090.1.am.mk, Zpz_sc01549.1.g00010.1.sm.mk, Zpz_sc00899.1.g00140.1.sm.mkhc, Zpz_sc00517.1.g00080.1.am.mk, Zpz_sc01888.1.g00040.1.am.mk, Zpz_sc04651.1.g00040.1.es.mkhc, Zpz_sc01230.1.g00210.1.am.mk, Zpz_sc02547.1.g00020.1.sm.mkhc, Zpz_sc00887.1.g00160.1.sm.mkhc, Zpz_sc00097.1.g00400.1.sm.mkhc, Zpz_sc03028.1.g00020.1.sm.mkhc, Zpz_sc00638.1.g00210.1.am.mkhc, Zpz_sc01979.1.g00050.1.sm.mk, Zpz_sc03590.1.g00050.1.sm.mkhc, Zpz_sc01232.1.g00010.1.sm.mk, Zpz_sc00395.1.g00030.1.am.mk, Zpz_sc00042.1.g00300.1.sm.mkhc, Zpz_sc00017.1.g00340.1.am.mkhc, Zpz_sc00647.1.g00140.1.sm.mk, Zpz_sc00857.1.g00340.1.sm.mk, Zpz_sc00034.1.g00280.1.sm.mkhc,
Zpz_sc02867.1.g00030.1.am.mk, Zpz_sc00032.1.g00470.1.am.mk, Zpz_sc00030.1.g00660.1.sm.mk, Zpz_sc02235.1.g00030.1.sm.mkhc, Zpz_sc01939.1.g00050.1.sm.mkhc, Zpz_sc02127.1.g00050.1.am.mk, Zpz_sc02257.1.g00090.1.sm.mk, Zpz_sc01086.1.g00170.1.am.mkhc, Zpz_sc01770.1.g00130.1.sm.mkhc, Zpz_sc02206.1.g00110.1.am.mk, Zpz_sc00291.1.g00080.1.sm.mkhc, Zpz_sc01783.1.g00090.1.sm.mk, Zpz_sc01827.1.g00090.1.sm.mkhc, Zpz_sc04497.1.g00010.1.sm.mkhc, Zpz_sc04080.1.g00080.1.sm.mk, Zpz_sc03377.1.g00050.1.sm.mk, Zpz_sc02600.1.g00080.1.sm.mkhc, Zpz_sc00563.1.g00170.1.am.mk, Zpz_sc00717.1.g00190.1.am.mk, Zpz_sc01963.1.g00150.1.sm.mkhc, Zpz_sc00812.1.g00010.1.am.mk, Zpz_sc00073.1.g00010.1.am.mk, Zpz_sc01482.1.g00200.1.sm.mkhc, Zpz_sc00841.1.g00200.1.am.mk, Zpz_sc01603.1.g00060.1.sm.mkhc,
Zpz_sc01315.1.g00070.1.sm.mk, Zpz_sc02657.1.g00060.1.am.mk, Zpz_sc02913.1.g00060.1.am.mk, Zpz_sc00382.1.g00210.1.sm.mk, Zpz_sc00341.1.g00070.1.sm.mkhc, Zpz_sc01129.1.g00140.1.am.mk, Zpz_sc00830.1.g00090.1.am.mk, Zpz_sc03475.1.g00070.1.am.mkhc, Zpz_sc00304.1.g00120.1.sm.mkhc, Zpz_sc02256.1.g00050.1.sm.mk, Zpz_sc00244.1.g00220.1.am.mk, Zpz_sc02955.1.g00010.1.am.mk, Zpz_sc00055.1.g00420.1.am.mk, Zpz_sc00365.1.g00250.1.sm.mkhc, Zpz_sc01352.1.g00170.1.am.mk, Zpz_sc01248.1.g00120.1.sm.mk, Zpz_sc02013.1.g00060.1.am.mk, Zpz_sc00268.1.g00200.1.sm.mk, Zpz_sc01482.1.g00190.1.sm.mkhc, Zpz_sc00365.1.g00170.1.sm.mkhc, Zpz_sc00209.1.g00550.1.sm.mkhc, Zpz_sc00244.1.g00200.1.am.mk, Zpz_sc03628.1.g00030.1.am.mkhc, Zpz_sc01282.1.g00020.1.am.mk, Zpz_sc00102.1.g00090.1.sm.mkhc,
Zpz_sc01258.1.g00170.1.sm.mkhc, Zpz_sc00002.1.g00220.1.sm.mk, Zpz_sc00079.1.g00600.1.sm.mk, Zpz_sc00175.1.g00680.1.sm.mk, Zpz_sc01933.1.g00080.1.sm.mk, Zpz_sc01559.1.g00040.1.sm.mkhc, Zpz_sc00026.1.g00060.1.sm.mkhc, Zpz_sc00161.1.g00300.1.sm.mkhc, Zpz_sc04248.1.g00030.1.sm.mk, Zpz_sc00096.1.g00390.1.am.mk, Zpz_sc02931.1.g00030.1.sm.mk, Zpz_sc01504.1.g00060.1.am.mk, Zpz_sc00596.1.g00030.1.am.mk, Zpz_sc00986.1.g00150.1.sm.mk, Zpz_sc00683.1.g00020.1.sm.mkhc, Zpz_sc02192.1.g00010.1.sm.mkhc, Zpz_sc01932.1.g00100.1.sm.mkhc, Zpz_sc00382.1.g00110.1.sm.mkhc, Zpz_sc00115.1.g00310.1.sm.mkhc, Zpz_sc00004.1.g00330.1.sm.mkhc, Zpz_sc00120.1.g00550.1.am.mkhc, Zpz_sc00809.1.g00050.1.sm.mkhc, Zpz_sc00127.1.g00370.1.am.mk, Zpz_sc03901.1.g00020.1.sm.mk, Zpz_sc00297.1.g00180.1.am.mk,
Zpz_sc03629.1.g00020.1.sm.mk, Zpz_sc01056.1.g00160.1.sm.mkhc, Zpz_sc00029.1.g00410.1.sm.mkhc, Zpz_sc02446.1.g00110.1.am.mk, Zpz_sc00029.1.g01030.1.am.mk, Zpz_sc00309.1.g00490.1.sm.mk, Zpz_sc02772.1.g00010.1.sm.mkhc, Zpz_sc00083.1.g00100.1.am.mk, Zpz_sc00241.1.g00190.1.am.mk, Zpz_sc02054.1.g00050.1.sm.mk, Zpz_sc01662.1.g00020.1.am.mk, Zpz_sc00657.1.g00350.1.sm.mkhc, Zpz_sc00299.1.g00030.1.am.mk, Zpz_sc00593.1.g00020.1.sm.mk, Zpz_sc00856.1.g00080.1.sm.mk, Zpz_sc01162.1.g00200.1.sm.mkhc, Zpz_sc01028.1.g00160.1.sm.mkhc, Zpz_sc00554.1.g00260.1.am.mk, Zpz_sc03217.1.g00010.1.am.mk, Zpz_sc04414.1.g00040.1.sm.mk, Zpz_sc02138.1.g00040.1.sm.mkhc, Zpz_sc00017.1.g00080.1.am.mk, Zpz_sc02717.1.g00040.1.am.mk, Zpz_sc02869.1.g00030.1.am.mkhc, Zpz_sc02259.1.g00020.1.sm.mkhc,
Zpz_sc00013.1.g00610.1.sm.mk, Zpz_sc00644.1.g00140.1.sm.mk, Zpz_sc02159.1.g00050.1.sm.mkhc, Zpz_sc01149.1.g00090.1.am.mk, Zpz_sc00168.1.g00200.1.sm.mkhc, Zpz_sc00707.1.g00060.1.sm.mkhc, Zpz_sc00145.1.g00390.1.am.mk, Zpz_sc01247.1.g00080.1.sm.mkhc, Zpz_sc01161.1.g00150.1.am.mk, Zpz_sc02679.1.g00090.1.am.mk, Zpz_sc00435.1.g00140.1.am.mk, Zpz_sc01045.1.g00010.1.am.mk, Zpz_sc00196.1.g00170.1.sm.mkhc, Zpz_sc03564.1.g00020.1.am.mk, Zpz_sc01988.1.g00110.1.am.mk, Zpz_sc00354.1.g00160.1.am.mk, Zpz_sc01369.1.g00170.1.sm.mkhc, Zpz_sc01055.1.g00090.1.sm.mkhc, Zpz_sc01172.1.g00060.1.sm.mkhc, Zpz_sc01687.1.g00150.1.sm.mkhc, Zpz_sc00443.1.g00350.1.am.mk, Zpz_sc00663.1.g00240.1.sm.mkhc, Zpz_sc03049.1.g00060.1.am.mkhc, Zpz_sc00292.1.g00050.1.am.mk, Zpz_sc01299.1.g00080.1.sm.mk,
Zpz_sc03946.1.g00090.1.am.mk, Zpz_sc03659.1.g00040.1.sm.mk, Zpz_sc01668.1.g00150.1.sm.mkhc, Zpz_sc03706.1.g00020.1.sm.mk, Zpz_sc00717.1.g00050.1.am.mk, Zpz_sc01588.1.g00040.1.am.mk, Zpz_sc00854.1.g00350.1.sm.mkhc, Zpz_sc00007.1.g01740.1.am.mk, Zpz_sc02171.1.g00090.1.sm.mk, Zpz_sc03080.1.g00110.1.sm.mk, Zpz_sc00863.1.g00090.1.sm.mk, Zpz_sc00048.1.g00540.1.sm.mkhc, Zpz_sc00627.1.g00030.1.am.mk, Zpz_sc00866.1.g00050.1.sm.mkhc, Zpz_sc00628.1.g00370.1.sm.mkhc, Zpz_sc01217.1.g00080.1.sm.mkhc, Zpz_sc03388.1.g00080.1.am.mk, Zpz_sc00003.1.g01180.1.am.mk, Zpz_sc01002.1.g00120.1.sm.mkhc, Zpz_sc00496.1.g00140.1.sm.mkhc, Zpz_sc01849.1.g00020.1.am.mk, Zpz_sc02463.1.g00140.1.sm.mk, Zpz_sc01562.1.g00080.1.am.mk, Zpz_sc00110.1.g00660.1.sm.mk, Zpz_sc00802.1.g00230.1.sm.mkhc,
Zpz_sc01413.1.g00030.1.sm.mkhc, Zpz_sc00355.1.g00320.1.sm.mkhc, Zpz_sc00627.1.g00020.1.am.mk, Zpz_sc00020.1.g00550.1.sm.mkhc, Zpz_sc01401.1.g00020.1.am.mkhc, Zpz_sc00435.1.g00180.1.am.mk, Zpz_sc02977.1.g00010.1.sm.mkhc, Zpz_sc00986.1.g00190.1.sm.mkhc, Zpz_sc00533.1.g00150.1.sm.mk, Zpz_sc02865.1.g00070.1.am.mk, Zpz_sc00935.1.g00040.1.sm.mkhc, Zpz_sc01092.1.g00080.1.sm.mkhc, Zpz_sc03623.1.g00050.1.am.mk, Zpz_sc01483.1.g00090.1.am.mk, Zpz_sc00346.1.g00410.1.sm.mk, Zpz_sc00007.1.g01500.1.sm.mkhc, Zpz_sc00234.1.g00150.1.sm.mkhc, Zpz_sc00013.1.g00510.1.sm.mk, Zpz_sc01325.1.g00180.1.am.mk, Zpz_sc00168.1.g00100.1.sm.mkhc, Zpz_sc01417.1.g00070.1.sm.mkhc, Zpz_sc00495.1.g00490.1.sm.mkhc, Zpz_sc02902.1.g00020.1.am.mk, Zpz_sc03304.1.g00010.1.sm.mk, Zpz_sc01162.1.g00170.1.am.mk,
Zpz_sc02101.1.g00060.1.am.mk, Zpz_sc02006.1.g00090.1.am.mkhc, Zpz_sc00554.1.g00230.1.am.mk, Zpz_sc00283.1.g00160.1.sm.mk, Zpz_sc00245.1.g00050.1.sm.mk, Zpz_sc00954.1.g00180.1.am.mk, Zpz_sc00471.1.g00310.1.am.mk, Zpz_sc00315.1.g00060.1.am.mk, Zpz_sc00303.1.g00130.1.am.mk, Zpz_sc00002.1.g00840.1.sm.mkhc, Zpz_sc00001.1.g00190.1.am.mkhc, Zpz_sc01502.1.g00210.1.am.mk, Zpz_sc02860.1.g00060.1.sm.mkhc, Zpz_sc00148.1.g00700.1.sm.mkhc, Zpz_sc01294.1.g00130.1.sm.mkhc, Zpz_sc02796.1.g00120.1.sm.mk, Zpz_sc03007.1.g00120.1.am.mk, Zpz_sc00633.1.g00090.1.sm.mk, Zpz_sc00964.1.g00020.1.sm.mk, Zpz_sc02497.1.g00100.1.am.mk, Zpz_sc00495.1.g00040.1.am.mk, Zpz_sc00018.1.g00420.1.am.mk, Zpz_sc02210.1.g00050.1.sm.mkhc, Zpz_sc01026.1.g00220.1.sm.mkhc, Zpz_sc00509.1.g00260.1.sm.mkhc,
Zpz_sc00869.1.g00060.1.am.mk, Zpz_sc00373.1.g00130.1.sm.mk, Zpz_sc00856.1.g00090.1.sm.mkhc, Zpz_sc02084.1.g00050.1.am.mk, Zpz_sc00209.1.g00280.1.sm.mkhc, Zpz_sc01751.1.g00010.1.sm.mkhc, Zpz_sc00346.1.g00330.1.sm.mkhc, Zpz_sc00521.1.g00130.1.sm.mk, Zpz_sc01216.1.g00080.1.sm.mk, Zpz_sc00393.1.g00250.1.am.mk, Zpz_sc00863.1.g00100.1.sm.mkhc, Zpz_sc00356.1.g00220.1.am.mk, Zpz_sc01793.1.g00140.1.sm.mkhc, Zpz_sc00315.1.g00360.1.sm.mk, Zpz_sc00538.1.g00110.1.sm.mk, Zpz_sc02518.1.g00020.1.sm.mkhc, Zpz_sc01308.1.g00020.1.sm.mkhc, Zpz_sc03732.1.g00050.1.am.mk, Zpz_sc00001.1.g01800.1.am.mk, Zpz_sc00738.1.g00190.1.am.mk, Zpz_sc00235.1.g00510.1.sm.mkhc, Zpz_sc00347.1.g00290.1.sm.mkhc, Zpz_sc00461.1.g00370.1.sm.mk, Zpz_sc00992.1.g00140.1.am.mk, Zpz_sc01916.1.g00090.1.sm.mk,
Zpz_sc00005.1.g00610.1.sm.mk, Zpz_sc00022.1.g00740.1.sm.mkhc, Zpz_sc01594.1.g00110.1.sm.mkhc, Zpz_sc01996.1.g00150.1.sm.mkhc, Zpz_sc03573.1.g00070.1.sm.mkhc, Zpz_sc00412.1.g00270.1.sm.mkhc, Zpz_sc00859.1.g00170.1.sm.mkhc, Zpz_sc00702.1.g00090.1.sm.mkhc, Zpz_sc00550.1.g00220.1.am.mkhc, Zpz_sc00001.1.g00240.1.am.mkhc, Zpz_sc01317.1.g00120.1.sm.mkhc, Zpz_sc01502.1.g00060.1.sm.mk, Zpz_sc03383.1.g00040.1.am.mkhc, Zpz_sc00589.1.g00130.1.sm.mkhc, Zpz_sc01221.1.g00100.1.sm.mkhc, Zpz_sc00793.1.g00140.1.sm.mk, Zpz_sc03229.1.g00070.1.sm.mkhc, Zpz_sc01990.1.g00020.1.am.mk, Zpz_sc00020.1.g01180.1.sm.mk, Zpz_sc00384.1.g00200.1.sm.mkhc, Zpz_sc02362.1.g00140.1.sm.mk, Zpz_sc01400.1.g00050.1.sm.mk, Zpz_sc00234.1.g00320.1.sm.mkhc, Zpz_sc04120.1.g00020.1.sm.mkhc, Zpz_sc01521.1.g00060.1.sm.mkhc

Regulon: Zpz_sc00686.1.g00070.1.sm.mk targets
